Organism: Mycetocola manganoxydans. Proteins placed by automatic annotation (unreviewed entries).

Member: apolipoprotein N-acyltransferase (EC 2.3.1.269). Genes: lnt (D9V29_13575, A0A3L6ZKX1), lnt (D9V29_08560, A0A3L6ZWA6), lnt (D9V29_04625, A0A3L6ZXD2)
  N-terminal S-1,2-diacyl-sn-glyceryl-L-cysteinyl-[lipoprotein] + a glycerophospholipid = N-acyl-S-1,2-diacyl-sn-glyceryl-L-cysteinyl-[lipoprotein] + a 2-acyl-sn-glycero-3-phospholipid + H(+) [RHEA:48228]

Pathway: lipoprotein biosynthesis (N-acyl transfer) (protein modification) in Mycetocola manganoxydans.
